Carbohydrate-active enzymes of one genome, by CAZy family (locus or protein name [GenBank protein]).
Glycoside Hydrolases (GH) in 43 proteins; GlycosylTransferases (GT) in 48 proteins; Carbohydrate Esterases (CE) in 4 proteins; Carbohydrate-Binding Modules (CBM) in 8 proteins

GH1
  HVX35_08935 (BglA) [QML47407.1]
  HVX35_13480 (BglB) [QML48241.1]
  HVX35_18575 (AscB) [QML49175.1]
  HVX35_13790 [QML48297.1]
GH2
  HVX35_08015 [QML47234.1]
GH3
  HVX35_05620 (BglX) [QML46793.1]
  HVX35_04040 (NagZ) [QML46511.1]
GH4
  HVX35_01560 (CelF) [QML46051.1]
  HVX35_13690 [QML48278.1]
GH8
  HVX35_12310 (BcsZ) [QML48031.1]
GH13
  HVX35_12535 (MalS) [QML48075.1]
  HVX35_00745 (AmyA) [QML45899.1]
  HVX35_16140 (TreC) [QML48726.1]
GH23
  HVX35_16810 (SltY) [QML48841.1]
  HVX35_19625 (MltF) [QML49357.1]
  HVX35_15065 [QML48525.1]
  HVX35_09270 (MltC) [QML49904.1]
  HVX35_03740 (EmtA) [QML46455.1]
GH23+CBM50+CBM50
  HVX35_18010 (MltD) [QML49068.1]
GH24
  HVX35_08340 (RrrD) [QML47297.1]
  HVX35_21730 [QML49751.1]
  HVX35_16630 [QML48814.1]
GH25
  HVX35_05470 [QML46766.1]
GH31
  HVX35_13840 (YicI) [QML48305.1]
GH37
  HVX35_03725 [QML46452.1]
  HVX35_12215 (TreF) [QML48015.1]
GH38
  HVX35_06680 (MngB) [QML46986.1]
GH73
  HVX35_04160 (FlgJ) [QML46534.1]
GH77
  HVX35_11600 (MalQ) [QML47901.1]
GH102
  HVX35_18100 (MltA) [QML49082.1]
GH103
  HVX35_18625 (MltB) [QML49185.1]
GH104
  HVX35_19140 [QML49278.1]
  HVX35_00065 [QML45769.1]
  HVX35_06320 [QML46925.1]
GH186
  HVX35_04310 (MdoG) [QML49865.1]
  HVX35_02465 [QML46214.1]
GHnc
  HVX35_22670 [QML50093.1]
  HVX35_12530 [QML48074.1]
  HVX35_04085 (YceG) [QML46519.1]
GT2
  HVX35_05135 [QML46705.1]
  HVX35_00720 (BcsA) [QML45895.1]
  HVX35_04435 (PgaC) [QML46585.1]
  HVX35_05230 (WcaA) [QML46723.1]
  HVX35_12730 [QML48114.1]
  HVX35_11970 [QML47971.1]
  HVX35_12320 (BcsA) [QML48033.1]
  HVX35_05210 (WcaE) [QML46719.1]
  HVX35_22200 [QML50018.1]
  HVX35_06205 [QML46904.1]
  HVX35_05115 [QML46701.1]
  HVX35_21250 (ArnC) [QML49663.1]
  HVX35_04305 (MdoH) [QML46561.1]
GT4
  HVX35_14065 (RfaG) [QML48349.1]
  HVX35_05185 (WcaI) [QML46715.1]
  HVX35_05130 [QML46704.1]
  HVX35_14080 (WaaB) [QML48352.1]
  HVX35_14105 [QML48357.1]
  HVX35_05220 (WcaC) [QML46721.1]
  HVX35_05155 (WcaL) [QML46709.1]
  HVX35_05120 [QML46702.1]
  HVX35_04490 [QML46595.1]
GT5
  HVX35_11705 (GlgA) [QML47920.1]
GT8
  HVX35_14085 (WaaO) [QML48353.1]
  HVX35_14090 (RfaJ) [QML48354.1]
GT9
  HVX35_14120 (RfaF) [QML48360.1]
  HVX35_14115 (RfaC) [QML48359.1]
  HVX35_14060 (RfaQ) [QML48348.1]
GT19
  HVX35_17860 (LpxB) [QML49044.1]
GT20
  HVX35_00565 (OtsA) [QML45864.1]
GT26
  HVX35_13120 (RffM) [QML48179.1]
GT28
  HVX35_17410 (MurG) [QML48957.1]
GT30
  HVX35_14055 (WaaA) [QML48347.1]
GT35
  HVX35_11700 (GlgP) [QML47919.1]
  HVX35_11605 (MalP) [QML47902.1]
GT51
  HVX35_17695 (MrcB) [QML49013.1]
  HVX35_11490 (MrcA) [QML47880.1]
  HVX35_20070 (PbpC) [QML49444.1]
  HVX35_10655 (MtgA) [QML47725.1]
GT52
  HVX35_14075 [QML48351.1]
GT56
  HVX35_13130 (RffT) [QML48181.1]
GT73
  HVX35_14100 (WaaZ) [QML48356.1]
GT83
  HVX35_21235 (ArnT) [QML49660.1]
GT119
  HVX35_17405 (FtsW) [QML48956.1]
  HVX35_07165 (MrdB) [QML49892.1]
GT120
  HVX35_13125 (WzyE) [QML48180.1]
GT121
  HVX35_14110 (RfaL) [QML48358.1]
GTnc
  HVX35_08740 (NrfB) [QML47370.1]
CE4+GH153
  HVX35_04430 (PgaB) [QML46584.1]
CE8
  HVX35_06495 [QML46958.1]
CE9
  HVX35_06965 (NagA) [QML47040.1]
CE11
  HVX35_17440 (LpxC) [QML48963.1]
CBM34+GH13
  HVX35_07850 (MalZ) [QML47202.1]
CBM48+GH13
  HVX35_11720 (GlgB) [QML47923.1]
  HVX35_11715 (GlgX) [QML47922.1]
CBM50
  HVX35_08790 [QML47378.1]
  HVX35_01010 (MepM) [QML45947.1]
  HVX35_18815 (KbP) [QML49218.1]
  HVX35_18405 (NlpD) [QML49141.1]

This is Escherichia fergusonii RHB18-C04.